Citric Acid Cycle in Skermanella stibiiresistens SB22
Subsystem of EMBL GEMs Skermanella stibiiresistens SB22, a genome-scale metabolic model of Skermanella stibiiresistens SB22. It holds 10 reactions and 19 genes.
The model file names no subsystems; reactions are grouped by the subsystem or pathway that their identifiers have in BiGG, VMH, KEGG or MetaCyc, so a group may be only a fragment of its pathway.

1. Oxoglutarate dehydrogenase (dihydrolipoamide S-succinyltransferase), EC 2.3.1.61
   CoA + S Succinyldihydrolipoamide -> Succinyl-CoA + Dihydrolipoamide  (cytosol)
   Genes: WP_037459009.1

2. Succinyl-CoA synthetase (ADP-forming), EC 6.2.1.5
   ATP + CoA + Succinate <-> ADP + Phosphate + Succinyl-CoA  (cytosol)
   Genes: (WP_037446204.1 and WP_037446206.1) or (WP_037446204.1 and WP_037455602.1) or (WP_037446206.1 and WP_037455604.1)

3. Fumarase, EC 4.2.1.2
   Fumarate + H2O <-> L-Malate  (cytosol)
   Genes: WP_037456820.1 or WP_037458601.1

4. Malate dehydrogenase, EC 1.1.1.37
   L-Malate + NAD+ <-> H+ + NADH + Oxaloacetate  (cytosol)
   Genes: WP_037446202.1 or WP_037449300.1 or WP_037457387.1 or WP_051514196.1

5. Citrate synthase, EC 2.3.3.3
   Acetyl-CoA + H2O + Oxaloacetate -> Citrate + CoA + H+  (cytosol)
   Genes: WP_051511523.1

6. Aconitase, EC 4.2.1.3
   Citrate <-> Isocitrate  (cytosol)
   Genes: WP_037457312.1 or WP_037458822.1 or WP_084165156.1 or (WP_037458331.1 and WP_051513067.1)

7. Aconitase (half-reaction B, Isocitrate hydro-lyase), EC 4.2.1.3
   Cis-Aconitate + H2O <-> Isocitrate  (cytosol)
   Genes: WP_037457312.1 or WP_037458822.1 or WP_084165156.1

8. Isocitrate dehydrogenase (NADP), EC 1.1.1.42
   Isocitrate + NADP+ <-> 2-Oxoglutarate + CO2 + NADPH  (cytosol)
   Genes: WP_037459384.1

9. Aconitase (half-reaction A, Citrate hydro-lyase), EC 4.2.1.3
   Citrate <-> Cis-Aconitate + H2O  (cytosol)
   Genes: WP_037457312.1 or WP_037458822.1 or WP_084165156.1

10. Citrate lyase, EC 4.1.3.6
   Citrate -> Acetate + Oxaloacetate  (cytosol)
   Genes: WP_037461638.1

Genes: WP_037457312.1, WP_037458822.1, WP_084165156.1, WP_037458331.1, WP_051513067.1, WP_037459009.1, WP_037461638.1, WP_051511523.1, WP_037456820.1, WP_037458601.1, WP_037459384.1, WP_037446202.1, WP_037449300.1, WP_037457387.1, WP_051514196.1, WP_037446204.1, WP_037446206.1, WP_037455602.1, WP_037455604.1